Pathway: Polycyclic aromatic hydrocarbon degradation - Marinomonas rhizomae
KEGG pathway mrhi00624
Organism: Marinomonas rhizomae (Prokaryotes > Bacteria > other Gammaproteobacteria > Marinomonas)
Genes are placed on KEGG's reference pathway by orthology. The organism may not use every step.
Only part of this genome's gene assignments is listed here.
Class: Metabolism > Xenobiotics biodegradation and metabolism

Reactions
* 3,4-Dihydroxybenzoate => 4-Carboxy-2-hydroxymuconate semialdehyde. 3,4-Dihydroxybenzoate + Oxygen <=> 4-Carboxy-2-hydroxymuconate semialdehyde (R01632, EC 1.13.11.8). Catalysed by protocatechuate 4,5-dioxygenase, alpha chain: KDW99_17800, KDW99_17845; protocatechuate 4,5-dioxygenase, beta chain: KDW99_17795, KDW99_17840.
